Pathway: Glycolysis / Gluconeogenesis - Coffea arabica (coffee)
KEGG pathway carb00010
Organism: Coffea arabica (coffee) (Eukaryotes > Plants > Eudicots > Madder family)
Projected from a reference pathway through KEGG orthologs, so not all of it need apply to this organism.
Only part of this genome's gene assignments is listed here.
Class: Metabolism > Carbohydrate metabolism

Gluconeogenesis, oxaloacetate => fructose-6P (module M00003, complete in this genome)
1. Oxaloacetate => Phosphoenolpyruvate. ATP + Oxaloacetate <=> ADP + Phosphoenolpyruvate + CO2 (R00341, EC 4.1.1.49). Catalysed by phosphoenolpyruvate carboxykinase (ATP): 113701972, 113712864.
2. Phosphoenolpyruvate <=> 2-Phospho-D-glycerate. Reaction R00658.
3. 2-Phospho-D-glycerate <=> 3-Phospho-D-glycerate (R01518, EC 5.4.2.11). Catalysed by 2,3-bisphosphoglycerate-dependent phosphoglycerate mutase: 113713404.
4. 3-Phospho-D-glycerate <=> 3-Phospho-D-glyceroyl phosphate. ATP + 3-Phospho-D-glycerate <=> ADP + 3-Phospho-D-glyceroyl phosphate (R01512, EC 2.7.2.3). Catalysed by phosphoglycerate kinase: 113688224, 113691083, 140004272.
5. 3-Phospho-D-glyceroyl phosphate <=> D-Glyceraldehyde 3-phosphate. Reaction R01061 or R01063.
6. D-Glyceraldehyde 3-phosphate <=> Glycerone phosphate. Reaction R01015.
7. Glycerone phosphate + D-Glyceraldehyde 3-phosphate <=> D-Fructose 1,6-bisphosphate. D-Fructose 1,6-bisphosphate <=> Glycerone phosphate + D-Glyceraldehyde 3-phosphate (R01068, EC 4.1.2.13). Catalysed by fructose-bisphosphate aldolase, class I: 113695172, 140021506.
8. D-Fructose 1,6-bisphosphate => D-Fructose 6-phosphate. Reaction R00762.

Further reactions
- D-Fructose 6-phosphate => D-Fructose 1,6-bisphosphate. ATP + D-Fructose 6-phosphate <=> ADP + D-Fructose 1,6-bisphosphate (R00756, EC 2.7.1.11). Catalysed by 6-phosphofructokinase 1: 113708966.
- Phosphoenolpyruvate => Pyruvate. ATP + Pyruvate <=> ADP + Phosphoenolpyruvate (R00200, EC 2.7.1.40). Catalysed by pyruvate kinase: 113695213, 113695717, 113697017, 113716325, 113717851, 140013257.
- Pyruvate + Thiamin diphosphate => 2-(alpha-Hydroxyethyl)thiamine diphosphate. Pyruvate + Thiamin diphosphate <=> 2-(alpha-Hydroxyethyl)thiamine diphosphate + CO2 (R00014, EC 1.2.4.1, 4.1.1.1). Catalysed by pyruvate dehydrogenase E1 component subunit alpha: 113716910, 113728221; pyruvate dehydrogenase E1 component subunit beta: 113691065, 113742351; pyruvate decarboxylase: 113726125.
- 2-(alpha-Hydroxyethyl)thiamine diphosphate + Enzyme N6-(lipoyl)lysine <=> [Dihydrolipoyllysine-residue acetyltransferase] S-acetyldihydrolipoyllysine + Thiamin diphosphate (R03270, EC 1.2.4.1). Catalysed by pyruvate dehydrogenase E1 component subunit alpha: 113716910, 113728221; pyruvate dehydrogenase E1 component subunit beta: 113691065, 113742351.
- [Dihydrolipoyllysine-residue acetyltransferase] S-acetyldihydrolipoyllysine <=> Acetyl-CoA + Enzyme N6-(dihydrolipoyl)lysine. Acetyl-CoA + Enzyme N6-(dihydrolipoyl)lysine <=> CoA + [Dihydrolipoyllysine-residue acetyltransferase] S-acetyldihydrolipoyllysine (R02569, EC 2.3.1.12). Catalysed by pyruvate dehydrogenase E2 component (dihydrolipoyllysine-residue acetyltransferase): 113695530, 113711881, 113730727.
- alpha-D-Glucose 6-phosphate <=> beta-D-Glucose 6-phosphate (R02739, EC 5.1.3.15). Catalysed by glucose-6-phosphate 1-epimerase: 113696416.
- D-Fructose 6-phosphate <=> D-Fructose 1,6-bisphosphate. Diphosphate + D-Fructose 6-phosphate <=> Orthophosphate + D-Fructose 1,6-bisphosphate (R00764, EC 2.7.1.90). Catalysed by diphosphate-dependent phosphofructokinase: 113712047.
- 2-(alpha-Hydroxyethyl)thiamine diphosphate => Acetaldehyde. Acetaldehyde + Thiamin diphosphate <=> 2-(alpha-Hydroxyethyl)thiamine diphosphate (R00755, EC 4.1.1.1). Catalysed by pyruvate decarboxylase: 113726125.
- Ethanol <=> Acetaldehyde. Ethanol + NADP+ <=> Acetaldehyde + NADPH + H+ (R00746, EC 1.1.1.2). Catalysed by alcohol dehydrogenase (NADP+): 113695690.
- Ethanol <=> Acetaldehyde. Ethanol + NAD+ <=> Acetaldehyde + NADH + H+ (R00754, EC 1.1.1.1). Catalysed by alcohol dehydrogenase: 113741281; S-(hydroxymethyl)glutathione dehydrogenase / alcohol dehydrogenase: 113712761; alcohol dehydrogenase class-P: 113702405.

Modules complete in this genome
- Glycolysis, core module involving three-carbon compounds (M00002)
- Gluconeogenesis, oxaloacetate => fructose-6P (M00003)
- Glycolysis (Embden-Meyerhof pathway), glucose => pyruvate (M00001)
